3-deoxy-D-manno-octulosonate biosynthesis in Myroides phaeus

Class: Carbohydrate biosynthesis. Proteins placed by automatic annotation (unreviewed entries).

Sub-pathway: 3-deoxy-D-manno-octulosonate from D-ribulose 5-phosphate
Step 2 of 3: 3-deoxy-8-phosphooctulonate synthase (EC 2.5.1.55). Genes: SAMN05421818_1325 (A0A1G8GSU5)
  D-arabinose 5-phosphate + phosphoenolpyruvate + H2O = 3-deoxy-alpha-D-manno-2-octulosonate-8-phosphate + phosphate [RHEA:14053]
